# Cyanoamino acid metabolism - Pandoraea thiooxydans
KEGG pathway ptx00460
Organism: Pandoraea thiooxydans (Prokaryotes > Bacteria > Betaproteobacteria > Pandoraea)
Projected from a reference pathway through KEGG orthologs, so not all of it need apply to this organism.
Class: Metabolism > Metabolism of other amino acids

## Reactions
- L-Asparagine => L-Aspartate. L-Asparagine + H2O <=> L-Aspartate + Ammonia (R00485, EC 3.5.1.1). Catalysed by L-asparaginase: ABW99_08750, ABW99_20180.
- 3-Cyano-L-alanine => gamma-Glutamyl-beta-cyanoalanine. 3-Cyano-L-alanine + L-Glutamate <=> gamma-Glutamyl-beta-cyanoalanine + H2O (R03970, EC 2.3.2.2). Catalysed by gamma-glutamyltranspeptidase / glutathione hydrolase: ABW99_09315, ABW99_14115, ABW99_16650.
- 3-Aminopropiononitrile => gamma-Glutamyl-beta-aminopropiononitrile. 3-Aminopropiononitrile + L-Glutamate <=> gamma-Glutamyl-beta-aminopropiononitrile + H2O (R03971, EC 2.3.2.2). Catalysed by gamma-glutamyltranspeptidase / glutathione hydrolase: ABW99_09315, ABW99_14115, ABW99_16650.
- Glycine <=> L-Serine. 5,10-Methylenetetrahydrofolate + Glycine + H2O <=> Tetrahydrofolate + L-Serine (R00945, EC 2.1.2.1). Catalysed by glycine hydroxymethyltransferase: glyA (ABW99_12010).
